Acetyl-CoA biosynthesis in Lactobacillus rodentium

Class: Metabolic intermediate biosynthesis. Proteins placed by automatic annotation (unreviewed entries).

Sub-pathway: acetyl-CoA from acetate
Step 1 of 2: acetate kinase (EC 2.7.2.1). Genes: ackA (LrDSM24759_05050, A0A2Z6T7F4)
  acetate + ATP = acetyl phosphate + ADP [RHEA:11352]
